Organism: Fregata magnificens. Proteins placed by automatic annotation (unreviewed entries).

Sub-pathway: AMP from 3',5'-cyclic AMP
Step 1 of 1: 3',5'-cyclic-AMP phosphodiesterase (EC 3.1.4.53). Genes: Pde4c (FREMAG_R02923, A0A850VXK6), Pde4b (FREMAG_R04487, A0A850W443)
  3',5'-cyclic AMP + H2O = AMP + H(+) [RHEA:25277]

Pathway: 3',5'-cyclic AMP degradation (purine metabolism) in Fregata magnificens.
